One subsystem of EMBL GEMs Alysiella crassa DSM 2578, a genome-scale metabolic model of Alysiella crassa DSM 2578: 48 reactions and 50 genes.
The model file names no subsystems; reactions are grouped by the subsystem or pathway that their identifiers have in BiGG, VMH, KEGG or MetaCyc, so a group may be only a fragment of its pathway.

reaction | equation | compartment | EC | gene rule | PMID
2 Phosphoglycolate transport inout via proton symport | H+ [extracellular space] + 2-Phosphoglycolate [extracellular space] <=> 2-Phosphoglycolate [cytosol] + H+ [cytosol] | several | - | - | -
5 Methylthio D ribose transport inout via proton symport | 5-Methylthio-D-ribose [extracellular space] + H+ [extracellular space] <=> 5-Methylthio-D-ribose [cytosol] + H+ [cytosol] | several | - | - | -
L-arabinose transport via proton symport | L-Arabinose [extracellular space] + H+ [extracellular space] <=> L-Arabinose [cytosol] + H+ [cytosol] | several | - | WP_034290700.1 or WP_034295703.1 | -
L asparagine reversible transport via proton symport | L-Asparagine [extracellular space] + H+ [extracellular space] <=> L-Asparagine [cytosol] + H+ [cytosol] | several | - | - | -
Cadminum transport out via antiport | Cadmium [cytosol] + H+ [extracellular space] + Potassium [extracellular space] => H+ [cytosol] + Potassium [cytosol] + Cadmium [extracellular space] | several | - | - | -
Citrate transport in via Ni complex | Citrate [extracellular space] + H+ [extracellular space] + Nickel [extracellular space] => Citrate [cytosol] + H+ [cytosol] + Nickel [cytosol] | several | - | - | -
Chromate transport out via proton antiport | H+ [extracellular space] + Chromate [cytosol] => H+ [cytosol] + Chromate [extracellular space] | several | - | - | -
Copper export via ATPase | ATP [cytosol] + Cu2+ [cytosol] + H2O [cytosol] => ADP [cytosol] + H+ [cytosol] + Phosphate [cytosol] + Cu2+ [extracellular space] | several | 3.6.3.4 | WP_034295607.1 or WP_034295611.1 | -
D-alanine transport via proton symport | D-Alanine [extracellular space] + H+ [extracellular space] <=> D-Alanine [cytosol] + H+ [cytosol] | several | - | WP_034290998.1 or WP_034293500.1 or WP_034293991.1 | -
Dodecanoate transport via proton symport | Dodecanoate (n-C12:0) [periplasm] + H+ [periplasm] => Dodecanoate (n-C12:0) [cytosol] + H+ [cytosol] | several | - | - | -
D-serine transport via proton symport | H+ [extracellular space] + D-Serine [extracellular space] <=> H+ [cytosol] + D-Serine [cytosol] | several | - | WP_034290998.1 | -
Iron (II) transport via ABC system | ATP [cytosol] + H2O [cytosol] + Fe2+ [extracellular space] => ADP [cytosol] + Fe2+ [cytosol] + H+ [cytosol] + Phosphate [cytosol] | several | - | WP_034291483.1 or WP_034292059.1 | -
Formate transport in via proton symport | Formate [extracellular space] + H+ [extracellular space] => Formate [cytosol] + H+ [cytosol] | several | - | WP_034292355.1 | -
D-fructose transport via PEP:Pyr PTS | Phosphoenolpyruvate [cytosol] + D-Fructose [extracellular space] => D-Fructose 1-phosphate [cytosol] + Pyruvate [cytosol] | several | - | WP_034296211.1 or (WP_034291294.1 and WP_034291296.1 and WP_034296211.1) | -
Fumarate reversible transport via symport | Fumarate [extracellular space] + H+ [extracellular space] <=> Fumarate [cytosol] + H+ [cytosol] | several | - | WP_034291122.1 | -
D-galactose transport via ABC system | ATP [cytosol] + H2O [cytosol] + D-Galactose [extracellular space] => ADP [cytosol] + D-Galactose [cytosol] + H+ [cytosol] + Phosphate [cytosol] | several | 3.6.3.17 | WP_034291798.1 and WP_034291799.1 and WP_034291800.1 | -
D galactose transport in via proton symport | D-Galactose [extracellular space] + H+ [extracellular space] => D-Galactose [cytosol] + H+ [cytosol] | several | - | WP_034294658.1 or WP_034295703.1 | -
D gluconate transport via proton symport | H+ [extracellular space] + D Gluconate [extracellular space] => H+ [cytosol] + D Gluconate [cytosol] | several | - | WP_034293323.1 | -
D-gluconate transport via proton symport, reversible | D-Gluconate [extracellular space] + H+ [extracellular space] <=> D-Gluconate [cytosol] + H+ [cytosol] | several | - | WP_034293323.1 | -
L-glutamine transport via ABC system | ATP [cytosol] + H2O [cytosol] + L-Glutamine [extracellular space] => ADP [cytosol] + L-Glutamine [cytosol] + H+ [cytosol] + Phosphate [cytosol] | several | 3.6.3.21 | (WP_034290963.1 and WP_034291602.1 and WP_084693434.1) or (WP_034296191.1 and WP_034296193.1 and WP_034296195.1 and WP_034296198.1) | -
L-glutamate transport via ABC system | ATP [cytosol] + H2O [cytosol] + L-Glutamate [extracellular space] => ADP [cytosol] + L-Glutamate [cytosol] + H+ [cytosol] + Phosphate [cytosol] | several | 3.6.3.21 | WP_034294436.1 and WP_051968492.1 | -
L glutamate transport via proton symport  reversible | L-Glutamate [extracellular space] + H+ [extracellular space] <=> L-Glutamate [cytosol] + H+ [cytosol] | several | - | WP_034292413.1 | -
Na+/glutamate symport | L-Glutamate [extracellular space] + Sodium [extracellular space] => L-Glutamate [cytosol] + Sodium [cytosol] | several | - | WP_034292413.1 | -
Glycine betaine transport via proton symport, reversible | Glycine betaine [extracellular space] + H+ [extracellular space] <=> Glycine betaine [cytosol] + H+ [cytosol] | several | - | WP_084693570.1 | -
Glycerol-3-phosphate : phosphate antiporter | Phosphate [cytosol] + Glycerol 3-phosphate [extracellular space] => Glycerol 3-phosphate [cytosol] + Phosphate [extracellular space] | several | - | WP_034294874.1 | -
Hexadecanoate transport via proton symport | H+ [periplasm] + Hexadecanoate (n-C16:0) [periplasm] => H+ [cytosol] + Hexadecanoate (n-C16:0) [cytosol] | several | - | WP_034291191.1 or WP_034292860.1 | -
L isoleucine reversible transport via proton symport | H+ [extracellular space] + L-Isoleucine [extracellular space] <=> H+ [cytosol] + L-Isoleucine [cytosol] | several | - | WP_034290702.1 | -
Inositol transport in via proton symport | H+ [extracellular space] + Myo-Inositol [extracellular space] <=> H+ [cytosol] + Myo-Inositol [cytosol] | several | - | - | -
L leucine reversible transport via proton symport | H+ [extracellular space] + L-Leucine [extracellular space] <=> H+ [cytosol] + L-Leucine [cytosol] | several | - | WP_034290702.1 | -
L malate reversible transport via proton symport | H+ [extracellular space] + L-Malate [extracellular space] <=> H+ [cytosol] + L-Malate [cytosol] | several | - | WP_034291122.1 | -
L-methionine transport via ABC system | ATP [cytosol] + H2O [cytosol] + L-Methionine [extracellular space] => ADP [cytosol] + H+ [cytosol] + L-Methionine [cytosol] + Phosphate [cytosol] | several | - | WP_034295050.1 and WP_034295060.1 and WP_051968601.1 | -
Magnesium transport in/out via permease (no H+) | Magnesium [extracellular space] => Magnesium [cytosol] | several | - | WP_034291613.1 | -
Manganese transport via ABC system | ATP [cytosol] + H2O [cytosol] + Mn2+ [extracellular space] => ADP [cytosol] + H+ [cytosol] + Mn2+ [cytosol] + Phosphate [cytosol] | several | 3.6.3.35 | WP_034295764.1 and WP_034296114.1 and WP_051968632.1 | -
Sodium proton antiporter (H:NA is 2) | Sodium [cytosol] + 2 H+ [extracellular space] => 2 H+ [cytosol] + Sodium [extracellular space] | several | - | WP_034292521.1 or WP_034294837.1 | -
Nitrite transport in via proton symport, reversible | H+ [extracellular space] + Nitrite [extracellular space] <=> H+ [cytosol] + Nitrite [cytosol] | several | - | - | -
O-antigen unit (O5) translocase | H+ [periplasm] + Undecaprenyl diphosphate galactose-rhamnose-mannose-abequose-acetyl [cytosol] => H+ [cytosol] + Undecaprenyl diphosphate galactose-rhamnose-mannose-abequose-acetyl [periplasm] | several | - | - | -
O-antigen unit (O5) translocase | Undecaprenyl diphosphate galactose-rhamnose-mannose-abequose-acetyl [periplasm] => Undecaprenyl diphosphate galactose-rhamnose-mannose-abequose-acetyl [extracellular space] | several | - | - | -
Octadecanoate transport via proton symport | H+ [periplasm] + Octadecanoate (n-C18:0) [periplasm] => H+ [cytosol] + Octadecanoate (n-C18:0) [cytosol] | several | - | WP_034292795.1 | -
Octadecenoate transport via proton symport | H+ [periplasm] + Octadecenoate (n-C18:1) [periplasm] => H+ [cytosol] + Octadecenoate (n-C18:1) [cytosol] | several | - | WP_034292795.1 | -
Putrescine transport via ABC system | ATP [cytosol] + H2O [cytosol] + Putrescine [extracellular space] => ADP [cytosol] + H+ [cytosol] + Phosphate [cytosol] + Putrescine [cytosol] | several | 3.6.3.31 | WP_034291310.1 and WP_034291312.1 and WP_034291314.1 and WP_034294287.1 | -
L serine reversible transport via proton symport | H+ [extracellular space] + L-Serine [extracellular space] <=> H+ [cytosol] + L-Serine [cytosol] | several | - | WP_034290998.1 | -
Sulfur diffusion | Sulfur [extracellular space] <=> Sulfur [cytosol] | several | - | none (spontaneous) | -
L tryptophan reversible transport via proton symport | H+ [extracellular space] + L-Tryptophan [extracellular space] <=> H+ [cytosol] + L-Tryptophan [cytosol] | several | - | WP_034295531.1 | -
Uracil transport in via proton symport | H+ [extracellular space] + Uracil [extracellular space] => H+ [cytosol] + Uracil [cytosol] | several | - | WP_034293989.1 | -
Urate permease | H+ [extracellular space] + Urate [extracellular space] <=> H+ [cytosol] + Urate [cytosol] | several | - | - | -
L valine reversible transport via proton symport | H+ [extracellular space] + L-Valine [extracellular space] <=> H+ [cytosol] + L-Valine [cytosol] | several | - | WP_034290702.1 | -
D-xylose transport in via proton symport | H+ [extracellular space] + D-Xylose [extracellular space] => H+ [cytosol] + D-Xylose [cytosol] | several | - | WP_034295703.1 | -
Zinc transport via ABC system | ATP [cytosol] + H2O [cytosol] + Zinc [extracellular space] => ADP [cytosol] + H+ [cytosol] + Phosphate [cytosol] + Zinc [cytosol] | several | 3.6.3.5 | WP_034295764.1 and WP_034296114.1 and WP_051968632.1 | -

Subsystem: Transport